1-deoxy-D-xylulose 5-phosphate biosynthesis in Streptomyces lincolnensis

Class: Metabolic intermediate biosynthesis. Proteins placed by automatic annotation (unreviewed entries).

Sub-pathway: 1-deoxy-D-xylulose 5-phosphate from D-glyceraldehyde 3-phosphate and pyruvate
Step 1 of 1: 1-deoxy-D-xylulose-5-phosphate synthase (EC 2.2.1.7). Genes: dxs (SLINC_6397, A0A1B1MJ38), dxs (SLINC_7205, A0A1B1MLE8)
  D-glyceraldehyde 3-phosphate + pyruvate + H(+) = 1-deoxy-D-xylulose 5-phosphate + CO2 [RHEA:12605]
